Organism: Zoysia japonica ssp. nagirizaki
Source: MapMan bin assignment (PLAZA 5.0)

Serpin (13):
Zjn_sc00005.1.g09530.1.am.mk, Zjn_sc00009.1.g10840.1.am.mk, Zjn_sc00019.1.g01970.1.sm.mkhc, Zjn_sc00031.1.g04560.1.am.mk, Zjn_sc00035.1.g00620.1.sm.mk, Zjn_sc00040.1.g00900.1.sm.mk, Zjn_sc00040.1.g00910.1.am.mk, Zjn_sc00043.1.g02440.1.am.mk, Zjn_sc00046.1.g00140.1.sm.mkhc, Zjn_sc00080.1.g00590.1.am.mk, Zjn_sc00086.1.g01470.1.am.mk, Zjn_sc00086.1.g01480.1.am.mk, Zjn_sc00157.1.g00240.1.sm.mk

Kunitz (1):
Zjn_sc00004.1.g05010.1.am.mk

Bowman-Birk (6):
Zjn_sc00009.1.g06720.1.am.mk Zjn_sc00005.1.g07130.1.am.mk Zjn_sc00014.1.g08870.1.sm.mk Zjn_sc00009.1.g06740.1.am.mk Zjn_sc00005.1.g07140.1.am.mk Zjn_sc00040.1.g05170.1.sm.mkhc

PR6 (7):
Zjn_sc00028.1.g00710.1.am.mk Zjn_sc00097.1.g00050.1.am.mk Zjn_sc00115.1.g00430.1.am.mk Zjn_sc00152.1.g00920.1.am.mk Zjn_sc00152.1.g00940.1.sm.mk Zjn_sc00152.1.g00960.1.am.mk Zjn_sc02132.1.g00020.1.am.mk

Cystatin (9):
Zjn_sc00016.1.g03340.1.sm.mk, Zjn_sc00009.1.g02970.1.am.mk, Zjn_sc00026.1.g02690.1.sm.mkhc, Zjn_sc00012.1.g04050.1.sm.mkhc, Zjn_sc00002.1.g10710.1.am.mk, Zjn_sc00043.1.g02640.1.am.mkhc, Zjn_sc00025.1.g01600.1.sm.mkhc, Zjn_sc00016.1.g03310.1.am.mk, Zjn_sc00009.1.g09260.1.sm.mkhc

MapMan bin: Protein homeostasis > proteolysis > protease inhibitor activities
Identifier: 19.4.6
Parent bin: Protein homeostasis > proteolysis
Child terms with annotated genes: Protein homeostasis > proteolysis > protease inhibitor activities > Serpin protease inhibitor (13); Protein homeostasis > proteolysis > protease inhibitor activities > Kunitz protease inhibitor (1); Protein homeostasis > proteolysis > protease inhibitor activities > Bowman-Birk protease inhibitor (6); Protein homeostasis > proteolysis > protease inhibitor activities > PR6 protease inhibitor (7); Protein homeostasis > proteolysis > protease inhibitor activities > Cystatin protease inhibitor (9)
